Vesicle trafficking > post-Golgi trafficking > target membrane fusion > membrane fusion complexes > Qc-type SNARE components
Eucalyptus grandis, MapMan bin assignment (PLAZA 5.0)

Identifier: 22.3.5.1.4
Parent bin: Vesicle trafficking > post-Golgi trafficking > target membrane fusion > membrane fusion complexes
Child terms with annotated genes: Vesicle trafficking > post-Golgi trafficking > target membrane fusion > membrane fusion complexes > Qc-type SNARE components > SYP5-group component (2); Vesicle trafficking > post-Golgi trafficking > target membrane fusion > membrane fusion complexes > Qc-type SNARE components > SYP6-group component (1); Vesicle trafficking > post-Golgi trafficking > target membrane fusion > membrane fusion complexes > Qc-type SNARE components > SYP7-group component (3); Vesicle trafficking > post-Golgi trafficking > target membrane fusion > membrane fusion complexes > Qc-type SNARE components > Bs14-group component (1); Vesicle trafficking > post-Golgi trafficking > target membrane fusion > membrane fusion complexes > Qc-type SNARE components > SFT12-group component (1)

Vesicle trafficking > post-Golgi trafficking > target membrane fusion > membrane fusion complexes > Qc-type SNARE components > SYP5-group component (2):
- LOC104448177 (syntaxin-51)
- LOC104450273 (syntaxin-52)

Vesicle trafficking > post-Golgi trafficking > target membrane fusion > membrane fusion complexes > Qc-type SNARE components > SYP6-group component (1):
- LOC104421422 (syntaxin-61)

Vesicle trafficking > post-Golgi trafficking > target membrane fusion > membrane fusion complexes > Qc-type SNARE components > SYP7-group component (3):
- LOC104421677 (syntaxin-71)
- LOC104435698 (syntaxin-71)
- LOC104443424 (syntaxin-71)

Vesicle trafficking > post-Golgi trafficking > target membrane fusion > membrane fusion complexes > Qc-type SNARE components > Bs14-group component (1):
LOC104427615

Vesicle trafficking > post-Golgi trafficking > target membrane fusion > membrane fusion complexes > Qc-type SNARE components > SFT12-group component (1):
- LOC104448007 (bet1-like protein At4g14600)
